Lipoprotein biosynthesis (diacylglyceryl transfer) in Cutibacterium avidum ATCC 25577

Class: Protein modification. Proteins placed by automatic annotation (unreviewed entries).

Member: phosphatidylglycerol--prolipoprotein diacylglyceryl transferase (EC 2.5.1.145). Genes: lgt (HMPREF9153_1819, G4CZE7)
  L-cysteinyl-[prolipoprotein] + a 1,2-diacyl-sn-glycero-3-phospho-(1'-sn-glycerol) = an S-1,2-diacyl-sn-glyceryl-L-cysteinyl-[prolipoprotein] + sn-glycerol 1-phosphate + H(+) [RHEA:56712]
